A KEGG organism pathway
Organism: Streptomyces nodosus (Prokaryotes > Bacteria > Actinomycetota > Streptomyces)
Projected from a reference pathway through KEGG orthologs, so not all of it need apply to this organism.

[Reaction sequence 1]
1. alpha-D-Glucose => alpha-D-Glucose 6-phosphate. ATP + alpha-D-Glucose <=> ADP + alpha-D-Glucose 6-phosphate (R01786, EC 2.7.1.2). Catalysed by glucokinase: CP978_33830, CP978_10270, CP978_31375, CP978_03290, CP978_15705, CP978_26805, CP978_30295. Alternatively: Polyphosphate + alpha-D-Glucose <=> Polyphosphate + alpha-D-Glucose 6-phosphate (R02189, EC 2.7.1.63). Catalysed by polyphosphate glucokinase: CP978_21710.
2. alpha-D-Glucose 6-phosphate <=> D-Fructose 6-phosphate (R13199, EC 5.3.1.9). Catalysed by glucose-6-phosphate isomerase: CP978_09400.
3. D-Fructose 6-phosphate => D-Fructose 1,6-bisphosphate. ATP + D-Fructose 6-phosphate <=> ADP + D-Fructose 1,6-bisphosphate (R00756, EC 2.7.1.11). Catalysed by ATP-dependent phosphofructokinase / diphosphate-dependent phosphofructokinase: CP978_05755, CP978_10235, CP978_23305.
4. D-Fructose 1,6-bisphosphate <=> Glycerone phosphate + D-Glyceraldehyde 3-phosphate (R01068, EC 4.1.2.13). Catalysed by fructose-bisphosphate aldolase, class II: CP978_18300, CP978_31510.
5. Glycerone phosphate <=> D-Glyceraldehyde 3-phosphate. D-Glyceraldehyde 3-phosphate <=> Glycerone phosphate (R01015, EC 5.3.1.1). Catalysed by triosephosphate isomerase (TIM): CP978_09415.
6. D-Glyceraldehyde 3-phosphate <=> 3-Phospho-D-glyceroyl phosphate. D-Glyceraldehyde 3-phosphate + Orthophosphate + NAD+ <=> 3-Phospho-D-glyceroyl phosphate + NADH + H+ (R01061, EC 1.2.1.12). Catalysed by glyceraldehyde 3-phosphate dehydrogenase (phosphorylating): gap (CP978_03355), gap (CP978_09425), CP978_32730.
7. 3-Phospho-D-glyceroyl phosphate <=> 3-Phospho-D-glycerate. ATP + 3-Phospho-D-glycerate <=> ADP + 3-Phospho-D-glyceroyl phosphate (R01512, EC 2.7.2.3). Catalysed by phosphoglycerate kinase: pgk (CP978_09420).
8. 3-Phospho-D-glycerate <=> 2-Phospho-D-glycerate. 2-Phospho-D-glycerate <=> 3-Phospho-D-glycerate (R01518, EC 5.4.2.11). Catalysed by 2,3-bisphosphoglycerate-dependent phosphoglycerate mutase: CP978_16060.
9. 2-Phospho-D-glycerate <=> Phosphoenolpyruvate. 2-Phospho-D-glycerate <=> Phosphoenolpyruvate + H2O (R00658, EC 4.2.1.11). Catalysed by enolase 1/2/3: CP978_03510, CP978_14440.
10. Phosphoenolpyruvate => Pyruvate. ATP + Pyruvate <=> ADP + Phosphoenolpyruvate (R00200, EC 2.7.1.40). Catalysed by pyruvate kinase: pyk (CP978_09725), pyk (CP978_23290).

[Reaction sequence 2]
1. Oxaloacetate => Phosphoenolpyruvate. GTP + Oxaloacetate <=> GDP + Phosphoenolpyruvate + CO2 (R00431, EC 4.1.1.32). Catalysed by phosphoenolpyruvate carboxykinase (GTP): CP978_21415. Alternatively: ITP + Oxaloacetate <=> IDP + Phosphoenolpyruvate + CO2 (R00726, EC 4.1.1.32). Catalysed by phosphoenolpyruvate carboxykinase (GTP): CP978_21415.
2. Phosphoenolpyruvate <=> 2-Phospho-D-glycerate. Reaction R00658 (CP978_03510, CP978_14440), as in step 9 of reaction sequence 1.
3. 2-Phospho-D-glycerate <=> 3-Phospho-D-glycerate. Reaction R01518 (CP978_16060), as in step 8 of reaction sequence 1.
4. 3-Phospho-D-glycerate <=> 3-Phospho-D-glyceroyl phosphate. Reaction R01512 (pgk), as in step 7 of reaction sequence 1.
5. 3-Phospho-D-glyceroyl phosphate <=> D-Glyceraldehyde 3-phosphate. Reaction R01061 (gap, CP978_32730), as in step 6 of reaction sequence 1.
6. D-Glyceraldehyde 3-phosphate <=> Glycerone phosphate. Reaction R01015 (CP978_09415), as in step 5 of reaction sequence 1.
7. Glycerone phosphate + D-Glyceraldehyde 3-phosphate <=> D-Fructose 1,6-bisphosphate. Reaction R01068 (CP978_18300, CP978_31510), as in step 4 of reaction sequence 1.
8. D-Fructose 1,6-bisphosphate => D-Fructose 6-phosphate. D-Fructose 1,6-bisphosphate + H2O <=> D-Fructose 6-phosphate + Orthophosphate (R00762, EC 3.1.3.11). Catalysed by fructose-1,6-bisphosphatase II: glpX (CP978_21685).

[Reaction sequence 3]
1. Pyruvate + Thiamin diphosphate => 2-(alpha-Hydroxyethyl)thiamine diphosphate. Pyruvate + Thiamin diphosphate <=> 2-(alpha-Hydroxyethyl)thiamine diphosphate + CO2 (R00014, EC 1.2.4.1). Catalysed by pyruvate dehydrogenase E1 component: aceE (CP978_10530), aceE (CP978_11425).
2. 2-(alpha-Hydroxyethyl)thiamine diphosphate + Enzyme N6-(lipoyl)lysine <=> [Dihydrolipoyllysine-residue acetyltransferase] S-acetyldihydrolipoyllysine + Thiamin diphosphate (R03270, EC 1.2.4.1). Catalysed by pyruvate dehydrogenase E1 component: aceE.
3. [Dihydrolipoyllysine-residue acetyltransferase] S-acetyldihydrolipoyllysine <=> Acetyl-CoA + Enzyme N6-(dihydrolipoyl)lysine. Acetyl-CoA + Enzyme N6-(dihydrolipoyl)lysine <=> CoA + [Dihydrolipoyllysine-residue acetyltransferase] S-acetyldihydrolipoyllysine (R02569, EC 2.3.1.12). Catalysed by pyruvate dehydrogenase E2 component (dihydrolipoyllysine-residue acetyltransferase): sucB (CP978_10520).
  Alternative to steps 1-3: Pyruvate => Acetyl-CoA. Pyruvate + CoA + NAD+ <=> Acetyl-CoA + CO2 + NADH + H+ (R00209, EC 1.2.1.104). Catalysed by pyruvate dehydrogenase E1 component: aceE; dihydrolipoyl dehydrogenase: lpdA (CP978_10515); pyruvate dehydrogenase E2 component (dihydrolipoyllysine-residue acetyltransferase): sucB. Alternatively: 2 Reduced ferredoxin + Acetyl-CoA + CO2 + 2 H+ <=> 2 Oxidized ferredoxin + Pyruvate + CoA (R01196, EC 1.2.7.11). Catalysed by 2-oxoglutarate/2-oxoacid ferredoxin oxidoreductase subunit alpha: CP978_19715; 2-oxoglutarate/2-oxoacid ferredoxin oxidoreductase subunit beta: CP978_19710.
4. Enzyme N6-(dihydrolipoyl)lysine <=> Enzyme N6-(lipoyl)lysine. Enzyme N6-(dihydrolipoyl)lysine + NAD+ <=> Enzyme N6-(lipoyl)lysine + NADH + H+ (R07618, EC 1.8.1.4). Catalysed by dihydrolipoyl dehydrogenase: lpdA.

[Further reactions]
  alpha-D-Glucose <=> beta-D-Glucose (R01602, EC 5.1.3.3). Catalysed by aldose 1-epimerase: CP978_11510, CP978_18290.
  beta-D-Glucose => beta-D-Glucose 6-phosphate. ATP + beta-D-Glucose <=> ADP + beta-D-Glucose 6-phosphate (R01600, EC 2.7.1.2). Catalysed by glucokinase: CP978_33830, CP978_10270, CP978_31375, CP978_03290, CP978_15705, CP978_26805, CP978_30295.
  beta-D-Glucose => beta-D-Glucose 6-phosphate. Polyphosphate + beta-D-Glucose <=> Polyphosphate + beta-D-Glucose 6-phosphate (R02187, EC 2.7.1.63). Catalysed by polyphosphate glucokinase: CP978_21710.
  alpha-D-Glucose 6-phosphate <=> beta-D-Glucose 6-phosphate (R02739, EC 5.3.1.9). Catalysed by glucose-6-phosphate isomerase: CP978_09400.
  alpha-D-Glucose 6-phosphate <=> beta-D-Fructose 6-phosphate (R02740, EC 5.3.1.9). Catalysed by glucose-6-phosphate isomerase: CP978_09400.
  D-Fructose 6-phosphate <=> D-Fructose 1,6-bisphosphate. Diphosphate + D-Fructose 6-phosphate <=> Orthophosphate + D-Fructose 1,6-bisphosphate (R00764, EC 2.7.1.90). Catalysed by ATP-dependent phosphofructokinase / diphosphate-dependent phosphofructokinase: CP978_05755, CP978_10235, CP978_23305.
  Pyruvate <=> Phosphoenolpyruvate. ATP + Pyruvate + H2O <=> AMP + Phosphoenolpyruvate + Orthophosphate (R00199, EC 2.7.9.2). Catalysed by pyruvate, water dikinase: CP978_21750, CP978_21755.
  Pyruvate <=> Phosphoenolpyruvate. ATP + Pyruvate + Orthophosphate <=> AMP + Phosphoenolpyruvate + Diphosphate (R00206, EC 2.7.9.1). Catalysed by pyruvate, orthophosphate dikinase: CP978_11670.
  Acetate => Acetyl-CoA. ATP + Acetate + CoA <=> AMP + Diphosphate + Acetyl-CoA (R00235, EC 6.2.1.1). Catalysed by acetyl-CoA synthetase: acs (CP978_18620), CP978_26720.
  Acetaldehyde <=> Acetate. Acetaldehyde + NAD+ + H2O <=> Acetate + NADH + H+ (R00710, EC 1.2.1.3). Catalysed by aldehyde dehydrogenase (NAD+): CP978_08130, CP978_18835, CP978_21090.
  Acetaldehyde <=> Acetate. Acetaldehyde + NADP+ + H2O <=> Acetate + NADPH + H+ (R00711, EC 1.2.1.-). Catalysed by aldehyde dehydrogenase: CP978_31005.
  (S)-Lactate <=> Pyruvate. (S)-Lactate + NAD+ <=> Pyruvate + NADH + H+ (R00703, EC 1.1.1.27). Catalysed by L-lactate dehydrogenase: CP978_14355, CP978_33195.
  Ethanol <=> Acetaldehyde. Ethanol + NAD+ <=> Acetaldehyde + NADH + H+ (R00754, EC 1.1.1.1). Catalysed by alcohol dehydrogenase: CP978_24320; alcohol dehydrogenase, propanol-preferring: CP978_04225, CP978_04630.
  D-Glucose 1-phosphate <=> alpha-D-Glucose 6-phosphate (R00959, EC 5.4.2.2). Catalysed by phosphoglucomutase: CP978_00185.
  D-Glucose => alpha-D-Glucose 6-phosphate. Protein N(pi)-phospho-L-histidine + D-Glucose <=> Protein histidine + alpha-D-Glucose 6-phosphate (R02738, EC 2.7.1.199). Catalysed by sugar PTS system EIIA component: CP978_06555.
  Salicin => Salicin 6-phosphate. Protein N(pi)-phospho-L-histidine + Salicin <=> Protein histidine + Salicin 6-phosphate (R04394, EC 2.7.1.-). Catalysed by sugar PTS system EIIA component: CP978_06555.
  Salicin 6-phosphate => beta-D-Glucose 6-phosphate. Salicin 6-phosphate + H2O <=> Salicyl alcohol + beta-D-Glucose 6-phosphate (R05134, EC 3.2.1.86). Catalysed by 6-phospho-beta-glucosidase: CP978_12485, CP978_28590.
  Arbutin => Arbutin 6-phosphate. Protein N(pi)-phospho-L-histidine + Arbutin <=> Protein histidine + Arbutin 6-phosphate (R05132, EC 2.7.1.-). Catalysed by sugar PTS system EIIA component: CP978_06555.
  Arbutin 6-phosphate => beta-D-Glucose 6-phosphate. Arbutin 6-phosphate + H2O <=> Hydroquinone + beta-D-Glucose 6-phosphate (R05133, EC 3.2.1.86). Catalysed by 6-phospho-beta-glucosidase: CP978_12485, CP978_28590.

[Compounds on the reference map, across all species]
Pyruvate; Acetyl-CoA; D-Glucose; Acetate; Oxaloacetate; Thiamin diphosphate; Phosphoenolpyruvate; Acetaldehyde; D-Fructose 6-phosphate; D-Glucose 1-phosphate; Glycerone phosphate; D-Glyceraldehyde 3-phosphate; (S)-Lactate; 3-Phospho-D-glycerate; beta-D-Glucose; 3-Phospho-D-glyceroyl phosphate; alpha-D-Glucose; D-Fructose 1,6-bisphosphate; Ethanol; 2-Phospho-D-glycerate; alpha-D-Glucose 6-phosphate; 2,3-Bisphospho-D-glycerate; beta-D-Glucose 6-phosphate; Salicin; 2-(alpha-Hydroxyethyl)thiamine diphosphate; Arbutin; Arbutin 6-phosphate; Salicin 6-phosphate; Enzyme N6-(lipoyl)lysine; Enzyme N6-(dihydrolipoyl)lysine; [Dihydrolipoyllysine-residue acetyltransferase] S-acetyldihydrolipoyllysine

This pathway is Glycolysis / Gluconeogenesis - Streptomyces nodosus.
KEGG pathway snq00010
Class: Metabolism > Carbohydrate metabolism

Glycolysis is the process of converting glucose into pyruvate and generating small amounts of ATP (energy) and NADH (reducing power). It is a central pathway that produces important precursor metabolites: six-carbon compounds of glucose-6P and fructose-6P and three-carbon compounds of glycerone-P, glyceraldehyde-3P, glycerate-3P, phosphoenolpyruvate, and pyruvate. Acetyl-CoA, another important precursor metabolite, is produced by oxidative decarboxylation of pyruvate. When the enzyme genes of this pathway are examined in completely sequenced genomes, the reaction steps of three-carbon compounds from glycerone-P to pyruvate form a conserved core module, which is found in almost all organisms and which sometimes contains operon structures in bacterial genomes. Gluconeogenesis is a synthesis pathway of glucose from noncarbohydrate precursors. It is essentially a reversal of glycolysis with minor variations of alternative paths.

[Modules complete in this genome]
  Glycolysis, core module involving three-carbon compounds (M00002)
  Gluconeogenesis, oxaloacetate => fructose-6P (M00003)
  Glycolysis (Embden-Meyerhof pathway), glucose => pyruvate (M00001)
  Pyruvate oxidation, pyruvate => acetyl-CoA (M00307)

[Related pathways]
  Citrate cycle (TCA cycle); Pentose phosphate pathway; Starch and sucrose metabolism; Pyruvate metabolism; Propanoate metabolism; Carbon fixation by Calvin cycle
